felinine and 3-methyl-3-sulfanylbutan-1-ol biosynthesis

Organism: Zea mays Oh7B
Source: MaizeGDB_E2P2_Oh7B E2P2 pathway table (computationally predicted pathway/genome database)

Identifier: PWY-8001
Pathway class: Sulfur-Containing Secondary Compound Biosynthesis
Evidence in the reference record: computational

Summary (from the reference record of this pathway):
The domestic cat (Felis catus) performs scent marking by spraying urine onto a vertical surface. Cat urine contains a large amount of the unusual amino acid felinine, which is detectable only in small felids such as the domestic cat, the bobcat (Lynx rufus), and the lynx (Lynx lynx). Felinine is uncommon in other species, including the large felids [PMID 13093671, 8590373]. Felinine is formed from S-(3-methylbutan-3-yl)-L-cysteinylglycine by the action of cauxin, a carboxylesterase expressed only in the kidney that is secreted from the kidney-proximal straight tubular cells into the urine. Cauxin is excreted in a species-, sex-, and age-dependent manner, and its urine concentration is particularly high in male cats. The urine of normal male cats contains about 0.5–1.0 mg/ml of protein, of which cauxin comprises ~90% [PMID 17045831]. Felinine itself is odorless, but it decomposes into the volatile mercaptan 3-methyl-3-sulfanylbutan-1-ol, which has a strong characteristic sulfur odor (Miyazaki et al. 2006a). Several related compounds are also detected in cat urine, including 3-methyl-3-sulfanylbutyl formate and 3-methyl-3-(methylsulfanyl)butan-1-ol [PMID 13093671, 6380542, 17052611]. 3-methyl-3-sulfanylbutan-1-ol, which is also present in cat feces, is a major male sex recognition pheromone in cats [PMID 29637491]. 3-methyl-3-sulfanylbutan-1-ol has also been reported from several fruits. It is present in Sauvignon blanc wines and passion fruit juice [PMID 10898639]. A series of 3-methyl-2-sulfanylbutan-1-ol alkanoates, with various chain lengths, was reproted from peel extract of fruits of wild-growing Citrus trifoliata (hardy orange) [PMID 17488024].

Reaction steps:
1. 3-(glutathion-S-yl)-(3-methyl)butanol + H2O => S-(3-methylbutan-3-yl)-L-cysteinylglycine + L-glutamate (EC 3.4.19.13; RXN-19732)
   enzyme: glutathione gamma-glutamate hydrolase, encoded by Zm00038ab082770, Zm00038ab343810
2. S-(3-methylbutan-3-yl)-L-cysteinylglycine + H2O => felinine + glycine (EC 3.4.13; RXN-19731)
   no enzyme is linked to this step in the database
3. felinine => 3-methyl-3-sulfanylbutan-1-ol + 2-aminoprop-2-enoate (RXN-19546)
   no enzyme is linked to this step in the database
4. 2-aminoprop-2-enoate => 2-iminopropanoate (RXN-15124; spontaneous)
5. 2-iminopropanoate + H2O => pyruvate + ammonium (EC 3.5.99.10; RXN-15127; spontaneous)
   enzyme: 2-iminobutanoate/2-iminopropanoate deaminase, encoded by Zm00038ab330430

Genes (3): Zm00038ab082770, Zm00038ab343810, Zm00038ab330430
